A KEGG organism pathway
Organism: Peptacetobacter hiranonis (Prokaryotes > Bacteria > Clostridia > Peptacetobacter)
Genes are placed on KEGG's reference pathway by orthology. The organism may not use every step.

Reactions
- Glycerone phosphate => D-Glyceraldehyde 3-phosphate. D-Glyceraldehyde 3-phosphate <=> Glycerone phosphate (R01015, EC 5.3.1.1). Catalysed by triosephosphate isomerase (TIM): tpiA (KGNDJEFE_00621).
- scyllo-Inositol <=> 2,4,6/3,5-Pentahydroxycyclohexanone. scyllo-Inositol + NADP+ <=> 2,4,6/3,5-Pentahydroxycyclohexanone + NADPH + H+ (R09954, EC 1.1.1.-). Catalysed by scyllo-inositol 2-dehydrogenase (NADP+): ligC (KGNDJEFE_02322).

The pathway described above: Inositol phosphate metabolism - Peptacetobacter hiranonis
KEGG pathway phx00562
Class: Metabolism > Carbohydrate metabolism
